MapMan bin: RNA biosynthesis > transcriptional regulation > AHL transcription factor superfamily
Species: Solanum tuberosum
Database: MapMan bin assignment (PLAZA 5.0)
Identifier: 15.5.8
Parent bin: RNA biosynthesis > transcriptional regulation
Child terms with annotated genes: RNA biosynthesis > transcriptional regulation > AHL transcription factor superfamily > clade-A transcription factor (AHL) (14); RNA biosynthesis > transcriptional regulation > AHL transcription factor superfamily > clade-B transcription factor (AHL) (18)

RNA biosynthesis > transcriptional regulation > AHL transcription factor superfamily > clade-A transcription factor (AHL) (14):
LOC102578919, LOC102582555, LOC102582790, LOC102585675, LOC102595565, LOC102597116, LOC102597822, LOC102599260, LOC102600277, LOC102601354, LOC102601728, LOC102604198, PGSC0003DMG400001796, PGSC0003DMG400002047

RNA biosynthesis > transcriptional regulation > AHL transcription factor superfamily > clade-B transcription factor (AHL) (18):
- LOC102578251 (AT-hook motif nuclear-localized protein 1-like)
- LOC102578979 (AT-hook motif nuclear-localized protein 1)
- LOC102580329 (AT-hook motif nuclear-localized protein 1-like)
- LOC102588291 (AT-hook motif nuclear-localized protein 9)
- LOC102594241 (AT-hook motif nuclear-localized protein 5-like)
- LOC102594904 (AT-hook motif nuclear-localized protein 10)
- LOC102597797 (AT-hook motif nuclear-localized protein 7-like)
- LOC102601344 (AT-hook motif nuclear-localized protein 10-like)
- LOC102601697 (AT-hook motif nuclear-localized protein 10-like)
- LOC102601837 (AT-hook motif nuclear-localized protein 14)
- LOC102603005 (AT-hook motif nuclear-localized protein 10-like)
- LOC102603582 (AT-hook motif nuclear-localized protein 18-like)
- PGSC0003DMG400003925
- PGSC0003DMG400012215
- PGSC0003DMG400013643
- PGSC0003DMG400023200
- PGSC0003DMG400027962
- PGSC0003DMG402017566
